Lipoic acid metabolism - Gleimia europaea
KEGG pathway geu00785
Organism: Gleimia europaea (Prokaryotes > Bacteria > Actinomycetota > Gleimia)
Derived from the reference map by orthology, which does not show that the pathway is active here.
Class: Metabolism > Metabolism of cofactors and vitamins

Reactions:
Pyruvate + Thiamin diphosphate => 2-(alpha-Hydroxyethyl)thiamine diphosphate. Pyruvate + Thiamin diphosphate <=> 2-(alpha-Hydroxyethyl)thiamine diphosphate + CO2 (R00014, EC 1.2.4.1). Catalysed by pyruvate dehydrogenase E1 component: aceE (CJ185_002955).
2-(alpha-Hydroxyethyl)thiamine diphosphate + Enzyme N6-(lipoyl)lysine <=> [Dihydrolipoyllysine-residue acetyltransferase] S-acetyldihydrolipoyllysine + Thiamin diphosphate (R03270, EC 1.2.4.1). Catalysed by pyruvate dehydrogenase E1 component: aceE.
[Dihydrolipoyllysine-residue acetyltransferase] S-acetyldihydrolipoyllysine => Acetyl-CoA + Enzyme N6-(dihydrolipoyl)lysine. Acetyl-CoA + Enzyme N6-(dihydrolipoyl)lysine <=> CoA + [Dihydrolipoyllysine-residue acetyltransferase] S-acetyldihydrolipoyllysine (R02569, EC 2.3.1.12). Catalysed by pyruvate dehydrogenase E2 component (dihydrolipoyllysine-residue acetyltransferase): sucB (CJ185_004955).
2-Oxoglutarate + Thiamin diphosphate => 3-Carboxy-1-hydroxypropyl-ThPP. 2-Oxoglutarate + Thiamin diphosphate <=> 3-Carboxy-1-hydroxypropyl-ThPP + CO2 (R00621, EC 1.2.4.2). Catalysed by multifunctional 2-oxoglutarate metabolism enzyme: CJ185_006375.
3-Carboxy-1-hydroxypropyl-ThPP + Enzyme N6-(lipoyl)lysine <=> [Dihydrolipoyllysine-residue succinyltransferase] S-succinyldihydrolipoyllysine + Thiamin diphosphate (R03316, EC 1.2.4.2). Catalysed by multifunctional 2-oxoglutarate metabolism enzyme: CJ185_006375.
[Dihydrolipoyllysine-residue succinyltransferase] S-succinyldihydrolipoyllysine => Succinyl-CoA + Enzyme N6-(dihydrolipoyl)lysine. Succinyl-CoA + Enzyme N6-(dihydrolipoyl)lysine <=> CoA + [Dihydrolipoyllysine-residue succinyltransferase] S-succinyldihydrolipoyllysine (R02570, EC 2.3.1.61). Catalysed by multifunctional 2-oxoglutarate metabolism enzyme: CJ185_006375.
(R)-Lipoate => Lipoyl-AMP. ATP + (R)-Lipoate <=> Diphosphate + Lipoyl-AMP (R07770, EC 6.3.1.20). Catalysed by lipoate---protein ligase: CJ185_002635.
Octanoic acid => [Lipoyl-carrier protein E2]-N6-octanoyl-L-lysine. ATP + Octanoic acid + Lipoyl-carrier protein E2 <=> [Lipoyl-carrier protein E2]-N6-octanoyl-L-lysine + AMP + Diphosphate (R12429, EC 6.3.1.20). Catalysed by lipoate---protein ligase: CJ185_002635.
(R)-Lipoate => Lipoylprotein. ATP + (R)-Lipoate + Glycine cleavage system H <=> Lipoylprotein + AMP + Diphosphate (R12433, EC 6.3.1.20). Catalysed by lipoate---protein ligase: CJ185_002635.
Dihydrolipoate => Dihydrolipoyl-AMP. ATP + Dihydrolipoate <=> Dihydrolipoyl-AMP + Diphosphate (R12434). Catalysed by lipoate---protein ligase: CJ185_002635.
(R)-Lipoate => Enzyme N6-(lipoyl)lysine. ATP + (R)-Lipoate + Lipoyl-carrier protein E2 <=> Enzyme N6-(lipoyl)lysine + AMP + Diphosphate (R12449, EC 6.3.1.20). Catalysed by lipoate---protein ligase: CJ185_002635.
